# Exopolysaccharide biosynthesis - Desulfobacula toluolica
KEGG pathway dto00543
Organism: Desulfobacula toluolica (Prokaryotes > Bacteria > Thermodesulfobacteriota > Desulfobacula)
Genes are placed on KEGG's reference pathway by orthology. The organism may not use every step.
Class: Metabolism > Glycan biosynthesis and metabolism

Extracellular polysaccharides or exopolysaccharides (EPS) are diverse macromolecules synthesized by microorganisms and secreted into the surrounding environment. Major parts of biofilms for bacterial communities are formed by exopolysaccharides, such as colonic acid, alginate, Psl polysaccharide, poly-N-acetyl-glucosamine and vibrio polysaccharide. Other examples of EPSs include amylovoran and stewartan in plant-pathogenic bacteria, as well as industrially used xanthan.

## Genes
* cysE (TOL2_C02650): CysE: serine acetyltransferase [K00640; EC 2.3.1.30]
* TOL2_C36680: transferase hexapeptide repeat containing protein [K00640; EC 2.3.1.30]
* algI (TOL2_C14140): alginate O-acetyltransferase complex protein AlgI [K19294]
